One subsystem of AGORA2 Actinomyces ihuae DSM 100538, a genome-scale metabolic model of Actinomyces ihuae DSM 100538, version 2.01: 13 reactions and 17 genes.

- Aminoacetaldehyde + H2O + NAD+ <-> Glycine + 2 H+ + NADH in the cytosol. aldehyde dehydrogenase (aminoacetaldehyde, nad[c]) (EC 1.2.1.3), encoded by GCF_001457875__.RAST.CDS.1553.
- CO2 + NADH + Succinyl-CoA -> 2-Oxoglutarate + CoA + NAD+ in the cytosol. 2-Oxogluterate synthase (EC 1.2.4.2, 1.8.1.4, 2.3.1.61), encoded by GCF_001457875__.RAST.CDS.1056.
- D-Glyceraldehyde + H+ + NADH <-> Glycerol + NAD+ in the cytosol. alcohol dehydrogenase (glycerol) (EC 1.1.1.1), encoded by GCF_001457875__.RAST.CDS.1493 or GCF_001457875__.RAST.CDS.606 or GCF_001457875__.RAST.CDS.373.
- glycerone + Phosphoenolpyruvate -> Dihydroxyacetone phosphate + Pyruvate in the cytosol. Dihydroxyacetone phosphotransferase (EC 2.7.1.121), encoded by GCF_001457875__.RAST.CDS.808 or GCF_001457875__.RAST.CDS.808 or GCF_001457875__.RAST.CDS.807 or GCF_001457875__.RAST.CDS.808 or GCF_001457875__.RAST.CDS.806.
- CoA + Pyruvate -> Acetyl-CoA + Formate in the cytosol. pyruvate formate lyase (EC 2.3.1.54), encoded by (GCF_001457875__.RAST.CDS.1043 or GCF_001457875__.RAST.CDS.1042) or GCF_001457875__.RAST.CDS.1044.
- Acetyl-CoA + phosphate <-> Acetyl phosphate + CoA in the cytosol. phosphotransacetylase (EC 2.3.1.8), encoded by GCF_001457875__.RAST.CDS.1202.
- Acetate + ATP <-> Acetyl phosphate + ADP in the cytosol. acetate kinase (EC 2.7.2.1), encoded by GCF_001457875__.RAST.CDS.1203.
- H2O + Pyruvate + Ubiquinone-8 -> Acetate + CO2 + Ubiquinol-8 in the cytosol. pyruvate oxidase (EC 1.2.2.2), encoded by GCF_001457875__.RAST.CDS.1041.
- H2O + (R)-S-lactoylglutathionate(1-) -> Reduced glutathione + H+ + D-lactate in the cytosol. Hydroxyacylglutathione Hydrolase (EC 3.1.2.6), encoded by GCF_001457875__.RAST.CDS.884.
- 2 Ferricytochrome c + L-lactate -> 2 Ferrocytochrome C + 2 H+ + Pyruvate in the cytosol. L-Lactate dehydrogenase, irreversible, encoded by GCF_001457875__.RAST.CDS.499.
- L-lactate + Ubiquinone-8 -> Pyruvate + Ubiquinol-8 in the cytosol. L-Lactate dehydrogenase (ubiquinone) (EC 1.1.2.3), encoded by GCF_001457875__.RAST.CDS.499.
- L-lactate + Menaquinone 8 -> Menaquinol 8 + Pyruvate in the cytosol. L-Lactate dehydrogenase (menaquinone) (EC 1.1.2.3), encoded by GCF_001457875__.RAST.CDS.499.
- L-malate + NADP+ -> CO2 + NADPH + Pyruvate in the cytosol. Malic Enzyme (NADP) (EC 1.1.1.40), encoded by GCF_001457875__.RAST.CDS.9.

Subsystem: Pyruvate metabolism